One subsystem of EMBL GEMs Paenibacillus beijingensis DSM 24997, a genome-scale metabolic model of Paenibacillus beijingensis DSM 24997: 21 reactions and 18 genes.
The model file names no subsystems; reactions are grouped by the subsystem or pathway that their identifiers have in BiGG, VMH, KEGG or MetaCyc, so a group may be only a fragment of its pathway.

1. Cadmium (+2) transport in via permease (no H+)
   Cadmium [periplasm] -> Cadmium [cytosol]

2. Chloride transport out via proton antiport (2:1) (periplasm)
   H+ [cytosol] + 2 Chloride [periplasm] -> 2 Chloride [cytosol] + H+ [periplasm]
   Genes: WP_045669921.1

3. Cobalt (Co+2) ABC transporter (periplasm)
   ATP [cytosol] + Co2+ [cytosol] + H2O [cytosol] -> ADP [cytosol] + H+ [cytosol] + Phosphate [cytosol] + Co2+ [periplasm]
   Genes: WP_082084182.1

4. Cuprous Oxidase (Cu+1), EC 1.16.3
   4 Cu+ + 4 H+ + O2 -> 4 Cu2+ + 2 H2O  (periplasm)
   Genes: WP_045668940.1 or WP_045672362.1

5. Copper transport in via permease (no H+)
   Cu2+ [periplasm] -> Cu2+ [cytosol]

6. FMNH2-dependent monooxygenase, EC 1.14.14.5
   Reduced FMN + Isethionic acid + O2 -> FMN + Glycolaldehyde + H+ + H2O + Sulfite  (cytosol)
   Genes: WP_045672327.1

7. FMNH2-dependent monooxygenase (methanesulfonate), EC 1.14.14.5
   Reduced FMN + Methanesulfonate + O2 -> Formaldehyde + FMN + H+ + H2O + Sulfite  (cytosol)
   Genes: WP_045672327.1

8. FMNH2-dependent monooxygenase (ethanesulfonate)
   Ethanesulfonate + Reduced FMN + O2 -> Acetaldehyde + FMN + H+ + H2O + Sulfite  (cytosol)
   Genes: WP_045672327.1

9. FMNH2-dependent monooxygenase (butanesulfonate), EC 1.14.14.5
   Butanesulfonate + Reduced FMN + O2 -> Butanal + FMN + H+ + H2O + Sulfite  (cytosol)
   Genes: WP_045672327.1

10. FMNH2-dependent monooxygenase (sulfoacetate)
   Reduced FMN + O2 + Sulfoacetate -> FMN + Glyoxylate + H+ + H2O + Sulfite  (cytosol)
   Genes: WP_045672327.1

11. Iron (II) transport via ABC system (periplasm)
   ATP [cytosol] + H2O [cytosol] + Fe2+ [periplasm] -> ADP [cytosol] + Fe2+ [cytosol] + H+ [cytosol] + Phosphate [cytosol]
   Genes: WP_045668855.1

12. Ferroxidase, EC 1.16.3.1
   4 Fe2+ + 4 H+ + O2 -> 4 Fe3+ + 2 H2O  (periplasm)
   Genes: WP_045668940.1 or WP_045672362.1

13. Iron (III) transport via ABC system (periplasm to cytoplasm), EC 3.6.3.30
   ATP [cytosol] + H2O [cytosol] + Fe3+ [periplasm] -> ADP [cytosol] + Fe3+ [cytosol] + H+ [cytosol] + Phosphate [cytosol]
   Genes: WP_045668868.1 and WP_045670830.1 and WP_082083723.1

14. Potassium transport out via proton antiport (periplasm)
   Potassium [cytosol] + H+ [periplasm] -> H+ [cytosol] + Potassium [periplasm]
   Genes: WP_045670926.1

15. Magnesium (Mg+2) ABC transporter (ubtake, periplasm), EC 3.6.3.2
   ATP [cytosol] + H2O [cytosol] + Magnesium [periplasm] -> ADP [cytosol] + H+ [cytosol] + Magnesium [cytosol] + Phosphate [cytosol]
   Genes: WP_045673385.1

16. Molybdate transport via ABC system (periplasm), EC 3.6.3.29
   ATP [cytosol] + H2O [cytosol] + Molybdate [periplasm] -> ADP [cytosol] + H+ [cytosol] + Molybdate [cytosol] + Phosphate [cytosol]
   Genes: WP_045669179.1 and WP_045671210.1 and WP_045671211.1 and WP_045671212.1

17. Sodium transport out via proton antiport (cytoplasm to periplasm)
   Sodium [cytosol] + H+ [periplasm] -> H+ [cytosol] + Sodium [periplasm]
   Genes: WP_045670926.1

18. Ammonia reversible transport (periplasm)
   Ammonium [periplasm] <-> Ammonium [cytosol]
   Genes: none (spontaneous)

19. O2 transport via diffusion (periplasm)
   O2 [periplasm] <-> O2 [cytosol]
   Genes: none (spontaneous)

20. Sulfate transport via ABC system (periplasm), EC 3.6.3.25
   ATP [cytosol] + H2O [cytosol] + Sulfate [periplasm] -> ADP [cytosol] + H+ [cytosol] + Phosphate [cytosol] + Sulfate [cytosol]
   Genes: (WP_045669179.1 and WP_045669180.1 and WP_045669181.1 and WP_045672901.1) or (WP_045669179.1 and WP_045671210.1 and WP_045671211.1 and WP_045671212.1)

21. Thiosulfate transport via ABC system (periplasm), EC 3.6.3.25
   ATP [cytosol] + H2O [cytosol] + Thiosulfate [periplasm] -> ADP [cytosol] + H+ [cytosol] + Phosphate [cytosol] + Thiosulfate [cytosol]
   Genes: WP_045669179.1 and WP_045671210.1 and WP_045671211.1 and WP_045671212.1

Subsystem: Inorganic Ion Transport and Metabolism